Gluconeogenesis in Desulfurella multipotens

Class: Carbohydrate biosynthesis. Proteins placed by automatic annotation (unreviewed entries).

Member: pyruvate, water dikinase (EC 2.7.9.2). Genes: SAMN05660835_01089 (A0A1G6N210)
  pyruvate + ATP + H2O = phosphoenolpyruvate + AMP + phosphate + 2 H(+) [RHEA:11364]
Member: triose-phosphate isomerase (EC 5.3.1.1). Genes: tpiA (SAMN05660835_01310, A0A1G6P2I4)
  D-glyceraldehyde 3-phosphate = dihydroxyacetone phosphate [RHEA:18585]
Member: phosphoenolpyruvate carboxykinase (ATP) (EC 4.1.1.49). Genes: pckA (SAMN05660835_00992, A0A1G6MGU6)
  oxaloacetate + ATP = phosphoenolpyruvate + ADP + CO2 [RHEA:18617]
